# Fructose and mannose metabolism - Hymenobacter taeanensis
KEGG pathway hts00051
Organism: Hymenobacter taeanensis (Prokaryotes > Bacteria > Bacteroidota > Hymenobacter)
Projected from a reference pathway through KEGG orthologs, so not all of it need apply to this organism.
Class: Metabolism > Carbohydrate metabolism

GDP-Man biosynthesis, Fru-6P => GDP-Man (module M01000, complete in this genome):
Step 1: D-Fructose 6-phosphate <=> D-Mannose 6-phosphate. D-Mannose 6-phosphate <=> D-Fructose 6-phosphate (R00772, EC 5.3.1.8). Catalysed by mannose-6-phosphate isomerase: HMJ29_09665.
Step 2: D-Mannose 6-phosphate <=> D-Mannose 1-phosphate (R01818, EC 5.4.2.8). Catalysed by phosphomannomutase: glmM (HMJ29_09470).
Step 3: D-Mannose 1-phosphate => GDP-mannose. GTP + D-Mannose 1-phosphate <=> Diphosphate + GDP-mannose (R00885, EC 2.7.7.13). Catalysed by mannose-1-phosphate guanylyltransferase: HMJ29_03145.

Further reactions:
D-Fructose => D-Fructose 6-phosphate. ATP + D-Fructose <=> ADP + D-Fructose 6-phosphate (R00760, EC 2.7.1.4). Catalysed by fructokinase: HMJ29_13675, HMJ29_13900.
D-Fructose 6-phosphate => D-Fructose 1,6-bisphosphate. ATP + D-Fructose 6-phosphate <=> ADP + D-Fructose 1,6-bisphosphate (R00756, EC 2.7.1.11). Catalysed by 6-phosphofructokinase 1: pfkA (HMJ29_19700); 6-phosphofructokinase 2: HMJ29_10465.
D-Fructose 1,6-bisphosphate => D-Fructose 6-phosphate. D-Fructose 1,6-bisphosphate + H2O <=> D-Fructose 6-phosphate + Orthophosphate (R00762, EC 3.1.3.11). Catalysed by fructose-1,6-bisphosphatase I: fbp (HMJ29_14105), fbp (HMJ29_16310).
D-Fructose 1,6-bisphosphate <=> D-Glyceraldehyde 3-phosphate. D-Fructose 1,6-bisphosphate <=> Glycerone phosphate + D-Glyceraldehyde 3-phosphate (R01068, EC 4.1.2.13). Catalysed by fructose-bisphosphate aldolase, class II: fbaA (HMJ29_11370).
D-Glyceraldehyde 3-phosphate <=> Glycerone phosphate (R01015, EC 5.3.1.1). Catalysed by triosephosphate isomerase (TIM): HMJ29_09695.
D-Fructose 1-phosphate <=> Glycerone phosphate + D-Glyceraldehyde (R02568, EC 4.1.2.13). Catalysed by fructose-bisphosphate aldolase, class II: fbaA.
Fructan => D-Fructose. Fructan(n+1) + H2O <=> D-Fructose + Fructan(n) (R00879, EC 3.2.1.80). Catalysed by fructan beta-fructosidase: HMJ29_13895.
alpha-D-Glucose <=> D-Fructose (R00878, EC 5.3.1.5). Catalysed by xylose isomerase: xylA (HMJ29_19285).
D-Allose 6-phosphate <=> D-Allulose 6-phosphate (R09030, EC 5.3.1.6). Catalysed by ribose 5-phosphate isomerase B: rpiB (HMJ29_07290).

Modules complete in this genome:
GDP-Man biosynthesis, Fru-6P => GDP-Man (M01000)
